(R)-pantothenate biosynthesis in Blautia obeum

Class: Cofactor biosynthesis. Proteins placed by automatic annotation (unreviewed entries).

Sub-pathway: (R)-pantoate from 3-methyl-2-oxobutanoate
Step 2 of 2: 2-dehydropantoate 2-reductase (EC 1.1.1.169). Genes: ROSSTS7063_03276 (A0A564UQR1)
  (R)-pantoate + NADP(+) = 2-dehydropantoate + NADPH + H(+) [RHEA:16233]
